Methionine biosynthesis in Syntrophus aciditrophicus SB

Genome GCF_000013405.1 (Thermodesulfobacteriota); 7 of 10 orthologous groups present.

- ThrA, Homoserine dehydrogenase (COG0460; EC 1.1.1.3): SYN_RS07720 (WP_011417519.1, 437 aa)
  (1) L-homoserine + NAD(+) = L-aspartate 4-semialdehyde + NADH + H(+). (2) L-homoserine + NADP(+) = L-aspartate 4-semialdehyde + NADPH + H(+)
- MET2, Homoserine O-acetyltransferase (COG2021; EC 2.3.1.31): SYN_RS11800 (WP_011418389.1, 392 aa)
  L-homoserine + acetyl-CoA = O-acetyl-L-homoserine + CoA
- MET17, O-acetylhomoserine sulfhydrylase (COG2873; EC 2.5.1.49): SYN_RS11775 (WP_041585066.1, 431 aa)
  O-acetyl-L-homoserine + methanethiol = L-methionine + acetate + H(+)
- MetH1, Methionine synthase I (cobalamin-dependent), methyltransferase domain (COG0646; EC 2.1.1.13): SYN_RS00315 (WP_011415979.1, 618 aa), SYN_RS12190 (WP_011418475.1, 813 aa)
  (6S)-5-methyl-5,6,7,8-tetrahydrofolate + L-homocysteine = (6S)-5,6,7,8-tetrahydrofolate + L-methionine
- MetH2, Methionine synthase I, cobalamin-binding domain (COG1410; EC 2.1.1.13): SYN_RS12190 (WP_011418475.1, 813 aa)
  (6S)-5-methyl-5,6,7,8-tetrahydrofolate + L-homocysteine = (6S)-5,6,7,8-tetrahydrofolate + L-methionine
- MetK, S-adenosylmethionine synthetase (COG0192; EC 2.5.1.6): SYN_RS05860 (WP_011417146.1, 392 aa)
  L-methionine + ATP + H2O = S-adenosyl-L-methionine + phosphate + diphosphate
- MetK2, Archaeal S-adenosylmethionine synthetase (COG1812; EC 2.5.1.6): SYN_RS02235 (WP_041584631.1, 400 aa)
  L-methionine + ATP + H2O = S-adenosyl-L-methionine + phosphate + diphosphate
Not found in this genome: MetA (COG1897), MetC (COG0626), MetE (COG0620)
